A KEGG organism pathway
Organism: Ornithorhynchus anatinus (platypus) (Eukaryotes > Animals > Mammals > Monotremata)
Genes are placed on KEGG's reference pathway by orthology. The organism may not use every step.

Reaction sequence 1:
1) Acetyl-CoA + Oxaloacetate <=> Citrate. Citrate + CoA <=> Acetyl-CoA + H2O + Oxaloacetate (R00351, EC 2.3.3.1). Catalysed by citrate synthase: CS (100078711), 100086659.
2) Citrate <=> Isocitrate. Citrate <=> cis-Aconitate + H2O (R01325, EC 4.2.1.3). Catalysed by aconitate hydratase: ACO1 (100076717), ACO2 (100086732). Then: Isocitrate <=> cis-Aconitate + H2O (R01900, EC 4.2.1.3). Catalysed by aconitate hydratase: ACO1, ACO2. Alternatively: Citrate <=> Isocitrate (R01324, EC 4.2.1.3). Catalysed by aconitate hydratase: ACO1, ACO2.
3) Isocitrate => 2-Oxoglutarate. Isocitrate + NADP+ <=> Oxalosuccinate + NADPH + H+ (R01899, EC 1.1.1.42). Catalysed by isocitrate dehydrogenase: IDH2 (100076051), IDH1 (100080086). Then: Oxalosuccinate <=> 2-Oxoglutarate + CO2 (R00268, EC 1.1.1.42). Catalysed by isocitrate dehydrogenase: IDH2, IDH1. Alternatively: Isocitrate + NADP+ <=> 2-Oxoglutarate + CO2 + NADPH + H+ (R00267, EC 1.1.1.42). Catalysed by isocitrate dehydrogenase: IDH2, IDH1. Alternatively: Isocitrate + NAD+ <=> 2-Oxoglutarate + CO2 + NADH + H+ (R00709, EC 1.1.1.41). Catalysed by isocitrate dehydrogenase (NAD+): IDH3G (100080286), IDH3A (100082669).
4) 2-Oxoglutarate + Enzyme N6-(lipoyl)lysine => [Dihydrolipoyllysine-residue succinyltransferase] S-succinyldihydrolipoyllysine. 2-Oxoglutarate + Thiamin diphosphate <=> 3-Carboxy-1-hydroxypropyl-ThPP + CO2 (R00621, EC 1.2.4.2). Catalysed by 2-oxoglutarate dehydrogenase E1 component: OGDHL (100077907). Then: 3-Carboxy-1-hydroxypropyl-ThPP + Enzyme N6-(lipoyl)lysine <=> [Dihydrolipoyllysine-residue succinyltransferase] S-succinyldihydrolipoyllysine + Thiamin diphosphate (R03316, EC 1.2.4.2). Catalysed by 2-oxoglutarate dehydrogenase E1 component: OGDHL. Alternatively: 2-Oxoglutarate + Enzyme N6-(lipoyl)lysine <=> [Dihydrolipoyllysine-residue succinyltransferase] S-succinyldihydrolipoyllysine + CO2 (R01700, EC 1.2.4.2). Catalysed by 2-oxoglutarate dehydrogenase E1 component: OGDHL.
5) [Dihydrolipoyllysine-residue succinyltransferase] S-succinyldihydrolipoyllysine <=> Succinyl-CoA + Enzyme N6-(dihydrolipoyl)lysine. Succinyl-CoA + Enzyme N6-(dihydrolipoyl)lysine <=> CoA + [Dihydrolipoyllysine-residue succinyltransferase] S-succinyldihydrolipoyllysine (R02570, EC 2.3.1.61). Catalysed by 2-oxoglutarate dehydrogenase E2 component (dihydrolipoamide succinyltransferase): DLST (100084647).
6) Enzyme N6-(dihydrolipoyl)lysine <=> Enzyme N6-(lipoyl)lysine. Enzyme N6-(dihydrolipoyl)lysine + NAD+ <=> Enzyme N6-(lipoyl)lysine + NADH + H+ (R07618, EC 1.8.1.4). Catalysed by dihydrolipoyl dehydrogenase: DLD (100078688).
7) Succinyl-CoA <=> Succinate. GTP + Succinate + CoA <=> GDP + Orthophosphate + Succinyl-CoA (R00432, EC 6.2.1.4). Catalysed by succinyl-CoA synthetase alpha subunit: SUCLG1 (100075539); succinyl-CoA synthetase beta subunit: SUCLG2 (100079574), SUCLA2 (100078564). Alternatively: ITP + Succinate + CoA <=> IDP + Orthophosphate + Succinyl-CoA (R00727, EC 6.2.1.4). Catalysed by succinyl-CoA synthetase alpha subunit: SUCLG1; succinyl-CoA synthetase beta subunit: SUCLG2, SUCLA2.
8) Succinate <=> Fumarate. Quinone + Succinate <=> Hydroquinone + Fumarate (R02164, EC 1.3.5.1). Catalysed by succinate dehydrogenase (ubiquinone) flavoprotein subunit: SDHA (100083131); succinate dehydrogenase (ubiquinone) iron-sulfur subunit: SDHB (100074487); succinate dehydrogenase (ubiquinone) cytochrome b560 subunit: SDHC (100089418).
9) Fumarate <=> (S)-Malate. (S)-Malate <=> Fumarate + H2O (R01082, EC 4.2.1.2). Catalysed by fumarate hydratase, class II: FH (100083629).
10) (S)-Malate <=> Oxaloacetate. (S)-Malate + NAD+ <=> Oxaloacetate + NADH + H+ (R00342, EC 1.1.1.37). Catalysed by malate dehydrogenase: MDH1 (100082315); malate dehydrogenase: MDH2 (100082520).

Reaction sequence 2:
1) Pyruvate + Thiamin diphosphate => 2-(alpha-Hydroxyethyl)thiamine diphosphate. Pyruvate + Thiamin diphosphate <=> 2-(alpha-Hydroxyethyl)thiamine diphosphate + CO2 (R00014, EC 1.2.4.1). Catalysed by pyruvate dehydrogenase E1 component subunit alpha: PDHA1 (100083539); pyruvate dehydrogenase E1 component subunit beta: PDHB (100090171).
2) 2-(alpha-Hydroxyethyl)thiamine diphosphate + Enzyme N6-(lipoyl)lysine <=> [Dihydrolipoyllysine-residue acetyltransferase] S-acetyldihydrolipoyllysine + Thiamin diphosphate (R03270, EC 1.2.4.1). Catalysed by pyruvate dehydrogenase E1 component subunit alpha: PDHA1; pyruvate dehydrogenase E1 component subunit beta: PDHB.
3) [Dihydrolipoyllysine-residue acetyltransferase] S-acetyldihydrolipoyllysine <=> Acetyl-CoA + Enzyme N6-(dihydrolipoyl)lysine. Acetyl-CoA + Enzyme N6-(dihydrolipoyl)lysine <=> CoA + [Dihydrolipoyllysine-residue acetyltransferase] S-acetyldihydrolipoyllysine (R02569, EC 2.3.1.12). Catalysed by pyruvate dehydrogenase E2 component (dihydrolipoyllysine-residue acetyltransferase): DLAT (100078104).
Alternative to steps 1-3: Pyruvate => Acetyl-CoA. Pyruvate + CoA + NAD+ <=> Acetyl-CoA + CO2 + NADH + H+ (R00209, EC 1.2.1.104). Catalysed by pyruvate dehydrogenase E1 component subunit alpha: PDHA1; pyruvate dehydrogenase E1 component subunit beta: PDHB; dihydrolipoyl dehydrogenase: DLD; pyruvate dehydrogenase E2 component (dihydrolipoyllysine-residue acetyltransferase): DLAT.
4) Enzyme N6-(dihydrolipoyl)lysine <=> Enzyme N6-(lipoyl)lysine. Reaction R07618 (DLD), as in step 6 of reaction sequence 1.

Further reactions:
Oxaloacetate => Phosphoenolpyruvate. GTP + Oxaloacetate <=> GDP + Phosphoenolpyruvate + CO2 (R00431, EC 4.1.1.32). Catalysed by phosphoenolpyruvate carboxykinase (GTP): PCK1 (100073969), PCK2 (100088404).
Oxaloacetate => Phosphoenolpyruvate. ITP + Oxaloacetate <=> IDP + Phosphoenolpyruvate + CO2 (R00726, EC 4.1.1.32). Catalysed by phosphoenolpyruvate carboxykinase (GTP): PCK1, PCK2.

Compounds on the reference map, across all species:
Pyruvate; Acetyl-CoA; 2-Oxoglutarate; Oxaloacetate; Succinate; Thiamin diphosphate; Phosphoenolpyruvate; Succinyl-CoA; Fumarate; (S)-Malate; Citrate; Isocitrate; cis-Aconitate; 2-(alpha-Hydroxyethyl)thiamine diphosphate; Oxalosuccinate; 3-Carboxy-1-hydroxypropyl-ThPP; Enzyme N6-(lipoyl)lysine; Enzyme N6-(dihydrolipoyl)lysine; [Dihydrolipoyllysine-residue succinyltransferase] S-succinyldihydrolipoyllysine; [Dihydrolipoyllysine-residue acetyltransferase] S-acetyldihydrolipoyllysine

The pathway described above: Citrate cycle (TCA cycle) - Ornithorhynchus anatinus (platypus)
KEGG pathway oaa00020
Class: Metabolism > Carbohydrate metabolism

The citrate cycle (TCA cycle, Krebs cycle) is an important aerobic pathway for the final steps of the oxidation of carbohydrates and fatty acids. The cycle starts with acetyl-CoA, the activated form of acetate, derived from glycolysis and pyruvate oxidation for carbohydrates and from beta oxidation of fatty acids. The two-carbon acetyl group in acetyl-CoA is transferred to the four-carbon compound of oxaloacetate to form the six-carbon compound of citrate. In a series of reactions two carbons in citrate are oxidized to CO2 and the reaction pathway supplies NADH for use in the oxidative phosphorylation and other metabolic processes. The pathway also supplies important precursor metabolites including 2-oxoglutarate. At the end of the cycle the remaining four-carbon part is transformed back to oxaloacetate. According to the genome sequence data, many organisms seem to lack genes for the full cycle, but contain genes for specific segments.

Modules complete in this genome:
Citrate cycle, first carbon oxidation, oxaloacetate => 2-oxoglutarate (M00010)
Citrate cycle, second carbon oxidation, 2-oxoglutarate => oxaloacetate (M00011)
Gluconeogenesis, oxaloacetate => fructose-6P (M00003)
Citrate cycle (TCA cycle, Krebs cycle) (M00009)
Pyruvate oxidation, pyruvate => acetyl-CoA (M00307)

Related pathways:
Glycolysis / Gluconeogenesis; Ascorbate and aldarate metabolism; Fatty acid biosynthesis; Fatty acid elongation; Fatty acid degradation; Oxidative phosphorylation; Arginine biosynthesis; Alanine, aspartate and glutamate metabolism; Valine, leucine and isoleucine degradation; Tyrosine metabolism; D-Amino acid metabolism; Glyoxylate and dicarboxylate metabolism
